Cell cycle organisation > DNA replication > maturation > DNA ligase (LIG1)
Secale cereale, MapMan bin assignment (PLAZA 5.0)

Identifier: 13.2.4.3
Parent bin: Cell cycle organisation > DNA replication > maturation

Genes assigned to this bin (1):
- GWHGASIY001970
